Glycine, serine and threonine metabolism - Nocardiopsis moroccensis ZS3416R2A
KEGG pathway nmor00260
Organism: Nocardiopsis moroccensis ZS3416R2A (Prokaryotes > Bacteria > Actinomycetota > Streptosporangiales)
Projected from a reference pathway through KEGG orthologs, so not all of it need apply to this organism.
Only part of this genome's gene assignments is listed here.
Class: Metabolism > Amino acid metabolism

Serine is derived from 3-phospho-D-glycerate, an intermediate of glycolysis, and glycine is derived from serine. Threonine is an essential amino acid, which animals cannot synthesize. In bacteria and plants, threonine is derived from aspartate.

Glycine cleavage system (module M00621, partly present):
1. Glycine + Lipoylprotein => [Protein]-S8-aminomethyldihydrolipoyllysine + CO2. Reaction R03425.
2. [Protein]-S8-aminomethyldihydrolipoyllysine + Tetrahydrofolate <=> Dihydrolipoylprotein + 5,10-Methylenetetrahydrofolate + Ammonia (R04125, EC 2.1.2.10). Catalysed by glycine cleavage system T protein (aminomethyltransferase): gcvT (ACUKCB_00215).
3. Dihydrolipoylprotein => Lipoylprotein. Dihydrolipoylprotein + NAD+ <=> Lipoylprotein + NADH + H+ (R03815, EC 1.8.1.4). Catalysed by dihydrolipoyl dehydrogenase: lpdA (ACUKCB_12285), lpdA (ACUKCB_20330).
4. From the substrate of step 2: Glycine + Tetrahydrofolate => Ammonia + 5,10-Methylenetetrahydrofolate. Glycine + Tetrahydrofolate + NAD+ <=> 5,10-Methylenetetrahydrofolate + Ammonia + CO2 + NADH + H+ (R01221, EC 1.4.1.27). Catalysed by dihydrolipoyl dehydrogenase: lpdA; glycine cleavage system T protein (aminomethyltransferase): gcvT.

Further reactions:
Sarcosine => Glycine. Sarcosine + H2O + Oxygen <=> Glycine + Formaldehyde + Hydrogen peroxide (R00610, EC 1.5.3.1). Catalysed by sarcosine oxidase: solA (ACUKCB_19840).
